Organism: Marchantia polymorpha
Source: MapMan bin assignment (PLAZA 5.0)

Genes assigned to this bin (1):
- Mapoly0031s0153

MapMan bin: RNA processing > RNA modification > acetylation > tRNA/rRNA cytidine acetyltransferase
Identifier: 16.5.9.1
Parent bin: RNA processing > RNA modification > acetylation
